Organism: Zea mays Tzi8
Source: MaizeGDB_E2P2_Tzi8 E2P2 pathway table (computationally predicted pathway/genome database)

Steps:
1. D-ribose 5-phosphate + ATP => H+ + 5-phospho-α-D-ribose 1-diphosphate + AMP (EC 2.7.6.1)
   enzyme: ribose-phosphate diphosphokinase, encoded by Zm00042ab000160, Zm00042ab159480, Zm00042ab197000, Zm00042ab240550, Zm00042ab263470, Zm00042ab405880

Genes (6): Zm00042ab000160, Zm00042ab159480, Zm00042ab197000, Zm00042ab240550, Zm00042ab263470, Zm00042ab405880

This is the pathway PRPP biosynthesis

Identifier: PWY0-662
Synonyms: 5-phosphoribosyl 1-pyrophosphate biosynthesis
Pathway class: Sugar Phosphate Biosynthesis
Linked pathways: D-ribose 5-phosphate -> pentose phosphate pathway (non-oxidative branch) -> ribose phosphorylation
Evidence in the reference record: experimental

Summary (from the reference record of this pathway):
General background: Phosphoribosyl-α-1-diphosphate (PRPP) is the starting point for the de novo biosynthesis of purines (see DENOVOPURINE3-PWY, superpathway of purine nucleotides de novo biosynthesis I) and histidine biosynthesis and is the phosphoribosyl donor involved in the biosynthesis and salvage of pyrimidines (see UMP biosynthesis, pyrimidine salvage pathway) and tryptophan biosynthesis. Therefore PRPP synthases catalyzing PRPP are believed to be essential for all free living organisms [PMID 15820655]. PRPP may be synthesized from ribose 5-phosphate by PRPP synthase or, alternately, by the enzymes phosphopentomutase, ribose 1-phosphokinase (putative), and ribose 1,5-bisphosphokinase as shown in E. coli [PMID 12700258]. About the pathway: The PRPP synthases catalyzing the formation of PRPP from ribose 5-phosphate (RPP) can be divided into two classes. Class 1 comprises the 'classical' PRPP synthases requiring inorganic phosphate (Pi) for maximal activity. Class 2 is a recently discovered novel group of PRPP synthases which do not need Pi for activity, exhibit a low specificity for diphosphoryl donors and lack allosteric regulation [PMID 11278632] [PMID 11604537]. The genes encoding four isoforms of 5-phospho-D-ribosyl alpha-1-diphosphate synthase, i.e. PRPP synthases 1 to 4 have been identified in Arabidopsis thaliana and partially characterized. PRPP synthases 1 and 2 belong to the classic class I and reach maximal activity only when provided with Pi whereas PRPP synthases 3 and 4 were independent of Pi for activity [PMID 10082968]. The occurrence of those two classes of PRPP synthases in plants has been discussed as a functional redundancy that may support the PRPP formation over a wide range and more independent of intracellular Pi concentrations.
